Alginate biosynthesis in Aquabacter spiritensis

Class: Glycan biosynthesis. Proteins placed by automatic annotation (unreviewed entries).

Other members. Genes: EDC64_11126 (A0A4R3LQM2), EDC64_101305 (A0A4R3M4L4)
